Glutathione biosynthesis in Methylocella tundrae

Class: Sulfur metabolism. Proteins placed by automatic annotation (unreviewed entries).

Sub-pathway: glutathione from L-cysteine and L-glutamate
Step 2 of 2: glutathione synthase (EC 6.3.2.3). Genes: gshB (MPC4_90146, A0A8B6MCV9)
  gamma-L-glutamyl-L-cysteine + glycine + ATP = glutathione + ADP + phosphate + H(+) [RHEA:13557]
